Lipoprotein biosynthesis (diacylglyceryl transfer) in Nicoletella semolina

Class: Protein modification. Proteins placed by automatic annotation (unreviewed entries).

Member: phosphatidylglycerol--prolipoprotein diacylglyceryl transferase (EC 2.5.1.145). Genes: lgt (EV693_102149, A0A4R2NBD5)
  L-cysteinyl-[prolipoprotein] + a 1,2-diacyl-sn-glycero-3-phospho-(1'-sn-glycerol) = an S-1,2-diacyl-sn-glyceryl-L-cysteinyl-[prolipoprotein] + sn-glycerol 1-phosphate + H(+) [RHEA:56712]
